IMP biosynthesis via de novo pathway in Alkalibaculum bacchi

Class: Purine metabolism. Proteins placed by automatic annotation (unreviewed entries).

Sub-pathway: IMP from 5-formamido-1-(5-phospho-D-ribosyl)imidazole-4-carboxamide
Step 1 of 1: IMP cyclohydrolase (EC 3.5.4.10); phosphoribosylaminoimidazolecarboxamide formyltransferase (EC 2.1.2.3). Genes: purH (DES36_104171, A0A366IDH2)
  IMP + H2O = 5-formamido-1-(5-phospho-D-ribosyl)imidazole-4-carboxamide [RHEA:18445]
  (6R)-10-formyltetrahydrofolate + 5-amino-1-(5-phospho-beta-D-ribosyl)imidazole-4-carboxamide = 5-formamido-1-(5-phospho-D-ribosyl)imidazole-4-carboxamide + (6S)-5,6,7,8-tetrahydrofolate [RHEA:22192]

Sub-pathway: N(1)-(5-phospho-D-ribosyl)glycinamide from 5-phospho-alpha-D-ribose 1-diphosphate
Step 1 of 2: amidophosphoribosyltransferase (EC 2.4.2.14). Genes: purF (DES36_104168, A0A366IAX5)
  5-phospho-beta-D-ribosylamine + L-glutamate + diphosphate = 5-phospho-alpha-D-ribose 1-diphosphate + L-glutamine + H2O [RHEA:14905]
Step 2 of 2: phosphoribosylamine--glycine ligase (EC 6.3.4.13). Genes: purD (DES36_104172, A0A366IB47)
  5-phospho-beta-D-ribosylamine + glycine + ATP = N(1)-(5-phospho-beta-D-ribosyl)glycinamide + ADP + phosphate + H(+) [RHEA:17453]

Sub-pathway: N(2)-formyl-N(1)-(5-phospho-D-ribosyl)glycinamide from N(1)-(5-phospho-D-ribosyl)glycinamide (10-formyl THF route)
Step 1 of 1: phosphoribosylglycinamide formyltransferase 1 (EC 2.1.2.2). Genes: purN (DES36_104170, A0A366IDF3)
  N(1)-(5-phospho-beta-D-ribosyl)glycinamide + (6R)-10-formyltetrahydrofolate = N(2)-formyl-N(1)-(5-phospho-beta-D-ribosyl)glycinamide + (6S)-5,6,7,8-tetrahydrofolate + H(+) [RHEA:15053]

Sub-pathway: 5-amino-1-(5-phospho-D-ribosyl)imidazole from N(2)-formyl-N(1)-(5-phospho-D-ribosyl)glycinamide
Step 2 of 2: phosphoribosylformylglycinamidine cyclo-ligase (EC 6.3.3.1). Genes: purM (DES36_104169, A0A366IAY0)
  2-formamido-N(1)-(5-O-phospho-beta-D-ribosyl)acetamidine + ATP = 5-amino-1-(5-phospho-beta-D-ribosyl)imidazole + ADP + phosphate + H(+) [RHEA:23032]

Sub-pathway: 5-amino-1-(5-phospho-D-ribosyl)imidazole-4-carboxylate from 5-amino-1-(5-phospho-D-ribosyl)imidazole (N5-CAIR route)
Step 2 of 2: 5-(carboxyamino)imidazole ribonucleotide mutase (EC 5.4.99.18). Genes: purE (DES36_104167, A0A366IAX3)
  5-carboxyamino-1-(5-phospho-D-ribosyl)imidazole + H(+) = 5-amino-1-(5-phospho-D-ribosyl)imidazole-4-carboxylate [RHEA:13193]

Sub-pathway: 5-amino-1-(5-phospho-D-ribosyl)imidazole-4-carboxamide from 5-amino-1-(5-phospho-D-ribosyl)imidazole-4-carboxylate
Step 1 of 2: phosphoribosylaminoimidazolesuccinocarboxamide synthase (EC 6.3.2.6). Genes: purC (DES36_12113, A0A366I0P7), purC (DES36_11473, A0A366I362)
  5-amino-1-(5-phospho-D-ribosyl)imidazole-4-carboxylate + L-aspartate + ATP = (2S)-2-[5-amino-1-(5-phospho-beta-D-ribosyl)imidazole-4-carboxamido]succinate + ADP + phosphate + 2 H(+) [RHEA:22628]
Step 2 of 2: adenylosuccinate lyase (EC 4.3.2.2). Genes: DES36_12111 (A0A366HY05)
  N(6)-(1,2-dicarboxyethyl)-AMP = fumarate + AMP [RHEA:16853]
  (2S)-2-[5-amino-1-(5-phospho-beta-D-ribosyl)imidazole-4-carboxamido]succinate = 5-amino-1-(5-phospho-beta-D-ribosyl)imidazole-4-carboxamide + fumarate [RHEA:23920]
